Nitrogen metabolism - Virgibacillus salarius
KEGG pathway vss00910
Organism: Virgibacillus salarius (Prokaryotes > Bacteria > Bacilli > Virgibacillus)
Derived from the reference map by orthology, which does not show that the pathway is active here.
Only part of this genome's gene assignments is listed here.
Class: Metabolism > Energy metabolism

[Reactions]
- Nitrate <=> Nitrite. Nitrite + Acceptor + H2O <=> Nitrate + Reduced acceptor (R00798, EC 1.7.99.-). Catalysed by nitrate reductase gamma subunit: narI (PD280_17175).
- Nitrate => Nitrite. Nitrate + Hydroquinone <=> Nitrite + Quinone + H2O (R09497, EC 1.7.5.1). Catalysed by nitrate reductase gamma subunit: narI.
- Ammonia => L-Glutamine. ATP + L-Glutamate + Ammonia <=> ADP + Orthophosphate + L-Glutamine (R00253, EC 6.3.1.2). Catalysed by glutamine synthetase: glnA (PD280_17595).
- L-Glutamate <=> Ammonia. L-Glutamate + NADP+ + H2O <=> 2-Oxoglutarate + Ammonia + NADPH + H+ (R00248, EC 1.4.1.13). Catalysed by glutamate synthase (NADPH) large chain: gltB (PD280_08685).
- L-Glutamine => L-Glutamate. 2 L-Glutamate + NADP+ <=> L-Glutamine + 2-Oxoglutarate + NADPH + H+ (R00114, EC 1.4.1.13). Catalysed by glutamate synthase (NADPH) large chain: gltB.
